A KEGG organism pathway
Organism: Campylobacter molothri (Prokaryotes > Bacteria > Campylobacterota > Campylobacter)
Derived from the reference map by orthology, which does not show that the pathway is active here.
Only part of this genome's gene assignments is listed here.

Reactions
di-trans,poly-cis-Undecaprenyl diphosphate => di-trans,poly-cis-Undecaprenyl phosphate. di-trans,poly-cis-Undecaprenyl diphosphate + H2O <=> di-trans,poly-cis-Undecaprenyl phosphate + Orthophosphate (R05627, EC 3.6.1.27). Catalysed by undecaprenyl-diphosphatase: bacA (CMOL_1440).

The pathway described above: Teichoic acid biosynthesis - Campylobacter molothri
KEGG pathway cmol00552
Class: Metabolism > Glycan biosynthesis and metabolism

Teichoic acids (TAs) are a class of cell surface glycopolymers found in the cell wall of Gram-positive bacteria. They are anionic polymers consisting of glycerol phosphate (GroP) or ribitol phosphate (RboP) repeat units linked by phosphodiester bonds. There are two types of teichoic acids: wall teichoic acid (WTA), which is attached to peptidoglycan by a disaccharide linkage unit, and lipoteichoic acid (LTA), which is attached to the plasma membrane by the Glc-DAG anchor. The repat units of both WTA and LTA may further be modified by glycosyl residues and/or D-alanine esters, generating structural variations.
